Fibrotic response of trabecular meshwork cells to TGFB3 and ENPP2 in aqueous humor
Organism: Equus caballus. WikiPathways WP5545.
This pathway was inferred from Homo sapiens pathway WP5545.gpml (WP5545_r139134) with a 87.0% conversion rate.
Classified as: transforming growth factor-beta signaling pathway; glaucoma; signaling pathway; trabecular meshwork cell

This pathway visualises the potential mechanisms of TGF-β3-mediated ENPP2 (or ATX) expression and fibrotic changes in HTM cells. This pathway was created using the PFOCR project, based on these results.

Interactions:
- TGFB3 stimulates TGFB1
- TGFB3 stimulates TGFB2
- TGFB3 stimulates (MAPK8, MAPK9, MAPK10)
- TGFB3 stimulates STAT3
- TGFB2 stimulates SMAD3
- SMAD3 stimulates ENPP2
- ENPP2 stimulates LPA
- LPA stimulates RHO
- RHO stimulates (FN1, CCN2, COL1A1, ACTA2)
- (FN1, CCN2, COL1A1, ACTA2) stimulates Intraocular pressure
- (MAPK8, MAPK9, MAPK10) stimulates ENPP2
- STAT3 stimulates ENPP2
- SIS3 inhibits SMAD3

Genes and proteins (14): FN1, ENPP2, TGFB3, STAT3, RHO, MAPK8, MAPK9, MAPK10, CCN2, COL1A1, ACTA2, TGFB1, TGFB2, SMAD3

Diagram labels: JNK consists of 10 isoforms: JNK1 (4 isoforms)-> MAPK8 JNK2 (four isoforms)-> MAPK9 JNK3 (two isoforms)-> MAPK10
Notes on components:
- FN1: "Fibronectin" originally
- FN1: "Fibronectin exists as a protein dimer, consisting of two nearly identical monomers linked by a pair of disulfide bonds." Source: Wikipedia, https://en.wikipedia.org/wiki/Fibronectin
- ENPP2: alternative name: ATX
- TGFB3: OCR lexicon match: TGF-B3
- STAT3: OCR lexicon match: STAT3
- LPA: OCR lexicon match: LPA
- RHO: OCR lexicon match: RHO
- MAPK8: OCR lexicon match: JNK
- MAPK9: OCR lexicon match: JNK
- MAPK10: OCR lexicon match: JNK
- CCN2: alternative name: CTGF
- COL1A1: OCR lexicon match: COL1A1
- ACTA2: "α-SMA" originally
- TGFB1: OCR lexicon match: TGF-B1
- TGFB2: OCR lexicon match: TGF-B2
- SMAD3: OCR lexicon match: SMAD3
References:
- Liu M et al. (2022) Fibrotic Response of Human Trabecular Meshwork Cells to Transforming Growth Factor-Beta 3 and Autotaxin in Aqueous Humor. Biomolecules. PMID 36139071